# LOC105061267 targets

Organism: Elaeis guineensis
Source: PlantRegMap
Method: promoter scan with the factor's binding motif, no further support

Genes with the motif in their promoter (325):
LOC105032050, LOC105032057, LOC105032157, LOC105032213, LOC105032348, LOC105032391, LOC105032481, LOC105032534, LOC105032707, LOC105032764, LOC105032903, LOC105032926, LOC105033024, LOC105033130, LOC105033328, LOC105033443, LOC105033452, LOC105033457, LOC105033476, LOC105033523, LOC105033533, LOC105033589, LOC105033702, LOC105033845, LOC105034067,
LOC105034133, LOC105034143, LOC105034153, LOC105034294, LOC105034673, LOC105034988, LOC105035064, LOC105035104, LOC105035165, LOC105035178, LOC105035240, LOC105035323, LOC105035467, LOC105035492, LOC105035500, LOC105035611, LOC105035771, LOC105035853, LOC105036069, LOC105036123, LOC105036130, LOC105036255, LOC105036346, LOC105036403, LOC105036493,
LOC105036598, LOC105036621, LOC105036760, LOC105036870, LOC105036995, LOC105037033, LOC105037081, LOC105037120, LOC105037383, LOC105037480, LOC105038013, LOC105038102, LOC105038173, LOC105038208, LOC105038222, LOC105038324, LOC105038424, LOC105038428, LOC105038750, LOC105039077, LOC105039095, LOC105039162, LOC105039184, LOC105039231, LOC105039246,
LOC105039259, LOC105039273, LOC105039592, LOC105039706, LOC105039862, LOC105039865, LOC105040277, LOC105040414, LOC105040449, LOC105040451, LOC105040575, LOC105040865, LOC105040960, LOC105041201, LOC105041222, LOC105041326, LOC105041362, LOC105041423, LOC105041473, LOC105041633, LOC105041650, LOC105041678, LOC105041863, LOC105041983, LOC105042099,
LOC105042389, LOC105042519, LOC105042524, LOC105042572, LOC105042584, LOC105042658, LOC105042695, LOC105042774, LOC105042879, LOC105042991, LOC105043058, LOC105043253, LOC105043381, LOC105043412, LOC105043439, LOC105043679, LOC105043735, LOC105043742, LOC105043788, LOC105043881, LOC105044123, LOC105044192, LOC105044408, LOC105044689, LOC105044727,
LOC105044897, LOC105044904, LOC105044919, LOC105045274, LOC105045404, LOC105045496, LOC105045685, LOC105045825, LOC105045839, LOC105045844, LOC105045862, LOC105045885, LOC105045918, LOC105045930, LOC105045991, LOC105046016, LOC105046152, LOC105046185, LOC105046189, LOC105046276, LOC105046327, LOC105046448, LOC105046582, LOC105046700, LOC105046758,
LOC105046779, LOC105046781, LOC105046855, LOC105046872, LOC105046928, LOC105046956, LOC105046966, LOC105046987, LOC105047083, LOC105047102, LOC105047195, LOC105047252, LOC105047351, LOC105047364, LOC105047433, LOC105047477, LOC105047709, LOC105047757, LOC105047836, LOC105047875, LOC105047989, LOC105048046, LOC105048100, LOC105048107, LOC105048175,
LOC105048513, LOC105048553, LOC105048590, LOC105048624, LOC105048693, LOC105048754, LOC105048846, LOC105048921, LOC105048976, LOC105048979, LOC105049329, LOC105049330, LOC105049567, LOC105049725, LOC105049948, LOC105049956, LOC105050044, LOC105050144, LOC105050162, LOC105050200, LOC105050270, LOC105050383, LOC105050389, LOC105050426, LOC105050450,
LOC105050621, LOC105050652, LOC105050694, LOC105050812, LOC105050850, LOC105050948, LOC105051580, LOC105051807, LOC105051813, LOC105051853, LOC105052308, LOC105052365, LOC105052514, LOC105052574, LOC105052784, LOC105052846, LOC105052952, LOC105052963, LOC105052970, LOC105052980, LOC105053170, LOC105053208, LOC105053239, LOC105053241, LOC105053250,
LOC105053281, LOC105053606, LOC105053641, LOC105053685, LOC105053706, LOC105053807, LOC105053830, LOC105053867, LOC105053951, LOC105054237, LOC105054280, LOC105054311, LOC105054382, LOC105054757, LOC105054838, LOC105054841, LOC105054932, LOC105054973, LOC105055050, LOC105055073, LOC105055088, LOC105055111, LOC105055121, LOC105055297, LOC105055340,
LOC105055384, LOC105055443, LOC105055580, LOC105055614, LOC105055669, LOC105055739, LOC105055856, LOC105055857, LOC105055859, LOC105056097, LOC105056248, LOC105056374, LOC105056384, LOC105056505, LOC105056603, LOC105056675, LOC105056797, LOC105056801, LOC105056822, LOC105056856, LOC105057046, LOC105057151, LOC105057186, LOC105057231, LOC105057259,
LOC105057261, LOC105057263, LOC105057274, LOC105057313, LOC105057441, LOC105057644, LOC105057999, LOC105058058, LOC105058124, LOC105058198, LOC105058260, LOC105058267, LOC105058351, LOC105058407, LOC105058434, LOC105058575, LOC105058834, LOC105058928, LOC105059272, LOC105059326, LOC105059480, LOC105059529, LOC105059726, LOC105059762, LOC105059896,
LOC105059926, LOC105060008, LOC105060054, LOC105060111, LOC105060122, LOC105060154, LOC105060158, LOC105060296, LOC105060389, LOC105060427, LOC105060448, LOC105060477, LOC105060514, LOC105060582, LOC105060607, LOC105060772, LOC105060870, LOC105060973, LOC105060974, LOC105061048, LOC105061128, LOC105061258, LOC105061418, LOC105061460, TRNAF-GAA

Product: bZIP transcription factor TGA10
